Organism: Microbacterium halimionae. Proteins placed by automatic annotation (unreviewed entries).

Member: molybdopterin molybdotransferase (EC 2.10.1.1). Genes: FHX48_000487 (A0A7W3JM81)
  adenylyl-molybdopterin + molybdate = Mo-molybdopterin + AMP + H(+) [RHEA:35047]
Member: GTP 3',8-cyclase (EC 4.1.99.22). Genes: moaA (FHX48_000501, A0A7W3JMH4)
  GTP + AH2 + S-adenosyl-L-methionine = (8S)-3',8-cyclo-7,8-dihydroguanosine 5'-triphosphate + 5'-deoxyadenosine + L-methionine + A + H(+) [RHEA:49576]
Member: cyclic pyranopterin monophosphate synthase (EC 4.6.1.17). Genes: moaC (FHX48_000486, A0A7W3JMG5)
  (8S)-3',8-cyclo-7,8-dihydroguanosine 5'-triphosphate = cyclic pyranopterin phosphate + diphosphate [RHEA:49580]
Other members. Genes: FHX48_000480 (A0A7W3PKS5)

Pathway: molybdopterin biosynthesis (cofactor biosynthesis) in Microbacterium halimionae.
